L-serine biosynthesis in Nocardioides kongjuensis

Class: Amino-acid biosynthesis. Proteins placed by automatic annotation (unreviewed entries).

Sub-pathway: L-serine from 3-phospho-D-glycerate
Step 1 of 3: phosphoglycerate dehydrogenase (EC 1.1.1.95); 2-oxoglutarate reductase (EC 1.1.1.399). Genes: BJ958_000154 (A0A852RCV1), BJ958_001705 (A0A852RHW9)
  (2R)-3-phosphoglycerate + NAD(+) = 3-phosphooxypyruvate + NADH + H(+) [RHEA:12641]
  (R)-2-hydroxyglutarate + NAD(+) = 2-oxoglutarate + NADH + H(+) [RHEA:49612]
Step 2 of 3: phosphoserine transaminase (EC 2.6.1.52). Genes: serC (BJ958_004705, A0A852RR40)
  O-phospho-L-serine + 2-oxoglutarate = 3-phosphooxypyruvate + L-glutamate [RHEA:14329]
  4-(phosphooxy)-L-threonine + 2-oxoglutarate = (R)-3-hydroxy-2-oxo-4-phosphooxybutanoate + L-glutamate [RHEA:16573]
Step 3 of 3: phosphoserine phosphatase (EC 3.1.3.3). Genes: BJ958_001420 (A0A852RPE9)
  O-phospho-L-serine + H2O = L-serine + phosphate [RHEA:21208]
  O-phospho-D-serine + H2O = D-serine + phosphate [RHEA:24873]
